MapMan bin: Solute transport > primary active transport > P-type ATPase superfamily > P4 family > phospholipid flippase complex
Species: Triticum dicoccoides
Database: MapMan bin assignment (PLAZA 5.0)
Identifier: 24.1.2.4.1
Parent bin: Solute transport > primary active transport > P-type ATPase superfamily > P4 family
Child terms with annotated genes: Solute transport > primary active transport > P-type ATPase superfamily > P4 family > phospholipid flippase complex > P4-type ATPase component ALA (19); Solute transport > primary active transport > P-type ATPase superfamily > P4 family > phospholipid flippase complex > regulatory component ALIS (14)

Solute transport > primary active transport > P-type ATPase superfamily > P4 family > phospholipid flippase complex > P4-type ATPase component ALA (19):
LOC119275867, LOC119285571, LOC119285611, LOC119296229, LOC119296282, LOC119329833, LOC119337569, LOC119354896, TRIDC1AG019250, TRIDC1BG000420, TRIDC1BG024970, TRIDC2AG026310, TRIDC2BG030750, TRIDC2BG043080, TRIDC3AG026390, TRIDC4AG018080, TRIDC5AG026510, TRIDC7AG050410, TRIDC7BG043410

Solute transport > primary active transport > P-type ATPase superfamily > P4 family > phospholipid flippase complex > regulatory component ALIS (14):
LOC119292072 LOC119303440 LOC119304158 LOC119312093 LOC119324272 TRIDC1BG058850 TRIDC5AG055620 TRIDC5AG072940 TRIDC5BG059600 TRIDC5BG079630 TRIDC6AG021810 TRIDC6BG027500 TRIDC7AG067150 TRIDC7BG061010
